Suberin biosynthesis

Organism: Oryza meridionalis
Source: Plant Reactome R-OME-1119418; GO: suberin biosynthetic process (GO:0010345)

Inferred computationally, by protein orthology, from the curated rice pathway; names of forms and residue numbers follow that pathway's proteins.

Parent pathway: Secondary metabolism

Steps, following the curated links (steps without a link are placed after those that make their inputs):

Reaction 1: Phenylalanine ammonia-lyase
Reaction: L-Phe → NH3 + trans-cinnamate
Takes place in: cytosol
Catalysed by: phenylalanine ammonia-lyase, phenylalanine ammonia-lyase activity (EC 4.3.1.24)
Where:
  L-Phe = L-phenylalanine zwitterion
  trans-cinnamate = trans-cinnamic acid
  phenylalanine ammonia-lyase = any of OMERI04G15700, OMERI02G24250, OMERI02G24240, OMERI04G15720, OMERI02G24220, OMERI02G24230, OMERI12G09850, OMERI05G15010, OMERI07G12970
Follows, from another pathway: aromatic amino acid transferase (in Phenylalanine biosynthesis I)
Leads to: step 2

Reaction 2: Trans-cinnamate 4-monooxygenase
Reaction: trans-cinnamate + O2 + NADPH + H+ → H2O + NADP+ + 4-coumarate
Takes place in: cytosol
Catalysed by: OMERI01G32430, trans-cinnamate 4-monooxygenase activity (EC 1.14.14.91)
Where:
  4-coumarate = trans-4-coumaric acid

Reaction 3: ferulate+coenzyme A+ATP->feruloyl-CoA+AMP+diphosphate
Reaction: ATP + CoA-SH + ferulate → AMP + PPi + feruloyl-CoA
Takes place in: cytosol
Catalysed by: AMP-binding domain containing protein (LOC_OS02G46970.1), CoA-ligase activity
Where:
  CoA-SH = coenzyme A(4-)
  ferulate = trans-ferulic acid
  feruloyl-CoA = trans-feruloyl-CoA
  AMP-binding domain containing protein (LOC_OS02G46970.1) = any of OMERI02G27940, OMERI07G12510

Reaction 4: caffeate+coenzyme A+ATP->caffeoyl-CoA+AMP+diphosphate
Reaction: ATP + CoA-SH + caffeate → AMP + PPi + caffeoyl-CoA
Takes place in: cytosol
Catalysed by: AMP-binding domain containing protein (LOC_OS02G46970.1), CoA-ligase activity
Where:
  caffeate = cis-caffeic acid

Genes (12): OMERI01G32430, OMERI02G24220, OMERI02G24230, OMERI02G24240, OMERI02G24250, OMERI02G27940, OMERI04G15700, OMERI04G15720, OMERI05G15010, OMERI07G12510, OMERI07G12970, OMERI12G09850